Organism: Luteimicrobium xylanilyticum. Proteins placed by automatic annotation (unreviewed entries).

Member: glycine hydroxymethyltransferase (EC 2.1.2.1). Genes: glyA (KDY119_00955, A0A5P9Q7P7)
  (6R)-5,10-methylene-5,6,7,8-tetrahydrofolate + glycine + H2O = (6S)-5,6,7,8-tetrahydrofolate + L-serine [RHEA:15481]
Member: methylenetetrahydrofolate reductase (NADH) (EC 1.5.1.54); methylenetetrahydrofolate reductase [NAD(P)H] (EC 1.5.1.20). Genes: metF (KDY119_03686, A0A5P9QGK5)
  (6S)-5-methyl-5,6,7,8-tetrahydrofolate + NAD(+) = (6R)-5,10-methylene-5,6,7,8-tetrahydrofolate + NADH + H(+) [RHEA:19821]
Member: methenyltetrahydrofolate cyclohydrolase (EC 3.5.4.9); methylenetetrahydrofolate dehydrogenase (NADP(+)) (EC 1.5.1.5). Genes: folD (KDY119_00956, A0A5P9Q7P3)
  (6R)-5,10-methenyltetrahydrofolate + H2O = (6R)-10-formyltetrahydrofolate + H(+) [RHEA:23700]
  (6R)-5,10-methylene-5,6,7,8-tetrahydrofolate + NADP(+) = (6R)-5,10-methenyltetrahydrofolate + NADPH [RHEA:22812]

Pathway: tetrahydrofolate interconversion (one-carbon metabolism) in Luteimicrobium xylanilyticum.
